L-methionine biosynthesis via salvage pathway in Anoxybacillus mongoliensis

Class: Amino-acid biosynthesis. Proteins placed by automatic annotation (unreviewed entries).

Sub-pathway: S-methyl-5-thio-alpha-D-ribose 1-phosphate from S-methyl-5'-thioadenosine (hydrolase route)
Step 1 of 2: adenosylhomocysteine nucleosidase (EC 3.2.2.9); methylthioadenosine nucleosidase (EC 3.2.2.16). Genes: mtnN (HNR43_000572, A0A7W8N638)
  S-methyl-5'-thioadenosine + H2O = 5-(methylsulfanyl)-D-ribose + adenine [RHEA:13617]
  S-adenosyl-L-homocysteine + H2O = S-(5-deoxy-D-ribos-5-yl)-L-homocysteine + adenine [RHEA:17805]
  5'-deoxyadenosine + H2O = 5-deoxy-D-ribose + adenine [RHEA:29859]
Step 2 of 2: S-methyl-5-thioribose kinase (EC 2.7.1.100). Genes: mtnK (HNR43_000098, A0A7W8JCE2)
  5-(methylsulfanyl)-D-ribose + ATP = 5-(methylsulfanyl)-alpha-D-ribose 1-phosphate + ADP + H(+) [RHEA:22312]

Sub-pathway: L-methionine from S-methyl-5-thio-alpha-D-ribose 1-phosphate
Step 1 of 6: S-methyl-5-thioribose-1-phosphate isomerase (EC 5.3.1.23). Genes: mtnA (HNR43_000099, A0A7W8JEC9)
  5-(methylsulfanyl)-alpha-D-ribose 1-phosphate = 5-(methylsulfanyl)-D-ribulose 1-phosphate [RHEA:19989]
Step 2 of 6: methylthioribulose 1-phosphate dehydratase (EC 4.2.1.109). Genes: mtnB (HNR43_000093, A0A7W8JE65)
  5-(methylsulfanyl)-D-ribulose 1-phosphate = 5-methylsulfanyl-2,3-dioxopentyl phosphate + H2O [RHEA:15549]
Step 3 of 6: 2,3-diketo-5-methylthiopentyl-1-phosphate enolase (EC 5.3.2.5). Genes: mtnW (HNR43_000095, A0A7W8JBT8)
  5-methylsulfanyl-2,3-dioxopentyl phosphate = 2-hydroxy-5-methylsulfanyl-3-oxopent-1-enyl phosphate [RHEA:18769]
Step 4 of 6: 2-hydroxy-3-keto-5-methylthiopentenyl-1-phosphate phosphatase (EC 3.1.3.87). Genes: mtnX (HNR43_000094, A0A7W8JBQ9)
  2-hydroxy-5-methylsulfanyl-3-oxopent-1-enyl phosphate + H2O = 1,2-dihydroxy-5-(methylsulfanyl)pent-1-en-3-one + phosphate [RHEA:14481]
Step 5 of 6: acireductone dioxygenase (Fe(2+)-requiring) (EC 1.13.11.54); acireductone dioxygenase (Ni(2+)-requiring) (EC 1.13.11.53). Genes: mtnD (HNR43_000092, A0A7W8N7T3)
  1,2-dihydroxy-5-(methylsulfanyl)pent-1-en-3-one + O2 = 4-methylsulfanyl-2-oxobutanoate + formate + 2 H(+) [RHEA:24504]
  1,2-dihydroxy-5-(methylsulfanyl)pent-1-en-3-one + O2 = 3-(methylsulfanyl)propanoate + CO + formate + 2 H(+) [RHEA:14161]
